EMBL GEMs Cryobacterium psychrotolerans CGMCC 1 5382: Methylglyoxal Metabolism
Organism: Cryobacterium psychrotolerans CGMCC 1 5382
3 reactions and 7 genes.
The model file names no subsystems; reactions are grouped by the subsystem or pathway that their identifiers have in BiGG, VMH, KEGG or MetaCyc, so a group may be only a fragment of its pathway.

1. Hydroxyacylglutathione hydrolase (GLYOX), EC 3.1.2.6
   H2O + (R)-S-Lactoylglutathione → Reduced glutathione + H+ + D-Lactate  (cytosol)
   Genes: WP_092321105.1 or WP_092321274.1

2. Methylglyoxal synthase (MGSA), EC 4.2.3.3
   Dihydroxyacetone phosphate → Methylglyoxal + Phosphate  (cytosol)
   Genes: WP_092323274.1 (can also be spontaneous)

3. Aldose reductase (methylglyoxal) (ALR2), EC 1.1.1.-
   H+ + Methylglyoxal + Nicotinamide adenine dinucleotide phosphate - reduced → Acetol + Nicotinamide adenine dinucleotide phosphate  (cytosol)
   Genes: WP_092321052.1 or WP_092321500.1 or WP_092322140.1 or WP_092323738.1

Genes: WP_092321052.1, WP_092321500.1, WP_092322140.1, WP_092323738.1, WP_092321105.1, WP_092321274.1, WP_092323274.1